Glycoside Hydrolase family GH5_17
=================================

CAZy family.
Mechanism: Retaining e
Clan: GH-A
3D Structure Status: ( β / α ) 8 barrel
Catalytic Nucleophile/Base: Glu (experimental)
Catalytic Proton Donor: Glu (experimental)
Note: Once known as cellulase family A; many members have been assigned to subfamilies as described by Aspeborg et al. (2012) BMC Evol Biol. 12(1):186 (PMID: 22992189).

Activities (name, then the residues and bonds around the reacting bond, then the reactant):
EC 3.2.1.78: mannan endo-b-1,4-mannosidase bDManp 1,4 bDManp 1,4 bDManp 1,4 bDManp H2O
Characterized enzymes:
β-mannanase A (ManA; Clocel_2818), EC 3.2.1.78 - Clostridium cellulovorans 743B; GenBank AAF06110.2; UniProt C5RQ36, D9SS67, Q9LAJ3
mannanase 5K (Man5K; Ccel_0736) (Man5K), EC 3.2.1.78 - Ruminiclostridium cellulolyticum H10; GenBank ACL75115.1; UniProt B8I7V8, Q9EYQ3
mannanase 5A (Man5A), EC 3.2.1.78 - Ruminiclostridium josui; GenBank BAI52931.1; UniProt D1MXA0